Solute transport > carrier-mediated transport > CDF superfamily > CaCA family > cation:calcium cation exchanger (CCX)
Setaria viridis, MapMan bin assignment (PLAZA 5.0)

Identifier: 24.2.9.1.2
Parent bin: Solute transport > carrier-mediated transport > CDF superfamily > CaCA family

Genes assigned to this bin (6):
- LOC117839722 (cation/calcium exchanger 1)
- LOC117866580 (cation/calcium exchanger 5)
- LOC117836000 (cation/calcium exchanger 1)
- LOC117839346 (cation/calcium exchanger 4)
- LOC117847428 (cation/calcium exchanger 1)
- LOC117862685 (cation/calcium exchanger 5)
